RNA biosynthesis > transcriptional regulation > B3  transcription factor superfamily > transcription factor (LAV-ABI3)
Beta vulgaris, MapMan bin assignment (PLAZA 5.0)

Identifier: 15.5.5.5
Parent bin: RNA biosynthesis > transcriptional regulation > B3  transcription factor superfamily

Genes assigned to this bin (2):
- EL10Ac6g13383
- EL10Ac7g17813
